Organism: Homo sapiens
Evidence: text mining, prediction, high-throughput screens or automatic expansion of pathway diagrams; not curated as such by hand

Text-mined or predicted regulation:
E2F4 (Transcription factor E2F4) regulates transcription of [this gene product] [ARACNe-GTEx, HTRIdb, PAZAR, DoRothEA confidence D; PMID 17531812, 21247883]
Transcription factors without a cited paper, each regulates transcription of [this gene product]: CBX2, GLYR1 [ReMap, DoRothEA confidence D]; CTCF, E2F1, EGR1, ETS1, GATA2, SPI1, TFAP2C, ZNF263 [PAZAR, DoRothEA confidence D]; MYC [ENCODE-proximal]; STAT1 [ARACNe-GTEx, PAZAR, DoRothEA confidence D]

Target: GNL2
Identifier: Q13823
Protein name: Nucleolar GTP-binding protein 2